A KEGG organism pathway
Organism: Sphingopyxis macrogoltabida 203 (Prokaryotes > Bacteria > Alphaproteobacteria > Sphingopyxis)
Projected from a reference pathway through KEGG orthologs, so not all of it need apply to this organism.

Reaction sequence 1:
1. UDP => dUDP. dUDP + Thioredoxin disulfide + H2O <=> Thioredoxin + UDP (R02018, EC 1.17.4.1). Catalysed by ribonucleoside-diphosphate reductase alpha chain: LH19_00915; ribonucleoside-diphosphate reductase beta chain: LH19_00905.
2. dUDP <=> dUTP. ATP + dUDP <=> ADP + dUTP (R02331, EC 2.7.4.6). Catalysed by nucleoside-diphosphate kinase: ndk (LH19_13175).
3. dUTP => dUMP. dUTP + H2O <=> dUMP + Diphosphate (R02100, EC 3.6.1.23). Catalysed by dUTP diphosphatase: LH19_25510.
4. dUMP => dTMP. dUMP + 5,10-Methylenetetrahydrofolate <=> Dihydrofolate + dTMP (R02101, EC 2.1.1.45). Catalysed by thymidylate synthase: LH19_09670.
5. dTMP => dTDP. ATP + dTMP <=> ADP + dTDP (R02094, EC 2.7.4.9). Catalysed by dTMP kinase: LH19_09015.
6. dTDP <=> dTTP. ATP + dTDP <=> ADP + dTTP (R02093, EC 2.7.4.6). Catalysed by nucleoside-diphosphate kinase: ndk.

Reaction sequence 2:
1. UMP <=> UDP. ATP + UMP <=> ADP + UDP (R00158, EC 2.7.4.22). Catalysed by uridylate kinase: pyrH (LH19_16715).
2. UDP <=> UTP. ATP + UDP <=> ADP + UTP (R00156, EC 2.7.4.6). Catalysed by nucleoside-diphosphate kinase: ndk.
3. UTP => CTP. ATP + UTP + Ammonia <=> ADP + Orthophosphate + CTP (R00571, EC 6.3.4.2). Catalysed by CTP synthase: LH19_07680. Alternatively: ATP + UTP + L-Glutamine + H2O <=> ADP + Orthophosphate + CTP + L-Glutamate (R00573, EC 6.3.4.2). Catalysed by CTP synthase: LH19_07680.
4. CTP <=> CDP. ATP + CDP <=> ADP + CTP (R00570, EC 2.7.4.6). Catalysed by nucleoside-diphosphate kinase: ndk.

Reaction sequence 3:
1. ADP => dADP. dADP + Thioredoxin disulfide + H2O <=> Thioredoxin + ADP (R02017, EC 1.17.4.1). Catalysed by ribonucleoside-diphosphate reductase alpha chain: LH19_00915; ribonucleoside-diphosphate reductase beta chain: LH19_00905.
2. dADP => dATP. ATP + dADP <=> ADP + dATP (R01137, EC 2.7.4.6). Catalysed by nucleoside-diphosphate kinase: ndk.
3. New starting compound: GDP => dGDP. dGDP + Thioredoxin disulfide + H2O <=> GDP + Thioredoxin (R02019, EC 1.17.4.1). Catalysed by ribonucleoside-diphosphate reductase alpha chain: LH19_00915; ribonucleoside-diphosphate reductase beta chain: LH19_00905.
4. dGDP => dGTP. ATP + dGDP <=> ADP + dGTP (R01857, EC 2.7.4.6). Catalysed by nucleoside-diphosphate kinase: ndk.
5. New starting compound: CDP => dCDP. dCDP + Thioredoxin disulfide + H2O <=> Thioredoxin + CDP (R02024, EC 1.17.4.1). Catalysed by ribonucleoside-diphosphate reductase alpha chain: LH19_00915; ribonucleoside-diphosphate reductase beta chain: LH19_00905.
6. dCDP <=> dCTP. ATP + dCDP <=> ADP + dCTP (R02326, EC 2.7.4.6). Catalysed by nucleoside-diphosphate kinase: ndk.
7. New starting compound: UDP => dUDP. Reaction R02018 (LH19_00915, LH19_00905), as in step 1 of reaction sequence 1.
8. dUDP <=> dUTP. Reaction R02331 (ndk), as in step 2 of reaction sequence 1.

Reaction sequence 4:
1. L-Glutamine => Carbamoyl phosphate. 2 ATP + L-Glutamine + HCO3- + H2O <=> 2 ADP + Orthophosphate + L-Glutamate + Carbamoyl phosphate (R00575, EC 6.3.5.5). Catalysed by carbamoyl-phosphate synthase large subunit: LH19_18155; carbamoyl-phosphate synthase small subunit: LH19_18165.
2. Carbamoyl phosphate => N-Carbamoyl-L-aspartate. Carbamoyl phosphate + L-Aspartate <=> Orthophosphate + N-Carbamoyl-L-aspartate (R01397, EC 2.1.3.2). Catalysed by aspartate carbamoyltransferase catalytic subunit: pyrB (LH19_16205).
3. N-Carbamoyl-L-aspartate <=> (S)-Dihydroorotate. (S)-Dihydroorotate + H2O <=> N-Carbamoyl-L-aspartate (R01993, EC 3.5.2.3). Catalysed by dihydroorotase: LH19_16210, LH19_15155.
4. (S)-Dihydroorotate <=> Orotate. (S)-Dihydroorotate + Quinone <=> Orotate + Hydroquinone (R01868, EC 1.3.5.2). Catalysed by dihydroorotate dehydrogenase: LH19_03405.
5. Orotate + 5-Phospho-alpha-D-ribose 1-diphosphate <=> Orotidine 5'-phosphate. Orotidine 5'-phosphate + Diphosphate <=> Orotate + 5-Phospho-alpha-D-ribose 1-diphosphate (R01870, EC 2.4.2.10). Catalysed by orotate phosphoribosyltransferase: LH19_15045.
6. Orotidine 5'-phosphate => UMP. Orotidine 5'-phosphate <=> UMP + CO2 (R00965, EC 4.1.1.23). Catalysed by orotidine-5'-phosphate decarboxylase: LH19_08840.

Further reactions:
  3-Oxopropanoate => 3-Hydroxypropanoate. 3-Hydroxypropanoate + NADP+ <=> 3-Oxopropanoate + NADPH + H+ (R09289, EC 1.1.1.-). Catalysed by 3-hydroxypropanoate dehydrogenase: LH19_16960.
  UMP => Uridine. UMP + H2O <=> Uridine + Orthophosphate (R00963, EC 3.1.3.5). Catalysed by 5'/3'-nucleotidase: LH19_04835, LH19_15740.
  dUMP => dUDP. ATP + dUMP <=> ADP + dUDP (R02098, EC 2.7.4.9). Catalysed by dTMP kinase: LH19_09015.
  dUMP => Deoxyuridine. dUMP + H2O <=> Deoxyuridine + Orthophosphate (R02102, EC 3.1.3.5). Catalysed by 5'/3'-nucleotidase: LH19_04835, LH19_15740.
  Deoxyuridine => dUMP. ATP + Deoxyuridine <=> ADP + dUMP (R02099, EC 2.7.1.21). Catalysed by thymidine kinase: LH19_19990.
  dTMP => Thymidine. dTMP + H2O <=> Thymidine + Orthophosphate (R01569, EC 3.1.3.5). Catalysed by 5'/3'-nucleotidase: LH19_04835, LH19_15740.
  Thymidine => dTMP. ATP + Thymidine <=> ADP + dTMP (R01567, EC 2.7.1.21). Catalysed by thymidine kinase: LH19_19990.
  dTTP => dTMP. dTTP + H2O <=> dTMP + Diphosphate (R11323, EC 3.6.1.9, 3.6.1.-). Catalysed by nucleoside triphosphate diphosphatase: mazG (LH19_08985); nucleoside triphosphate pyrophosphatase: LH19_16455, LH19_23955.
  UTP => UMP. UTP + H2O <=> UMP + Diphosphate (R00662, EC 3.6.1.9, 3.6.1.-). Catalysed by nucleoside triphosphate diphosphatase: mazG; nucleoside triphosphate pyrophosphatase: LH19_16455, LH19_23955.
  CTP => CMP. CTP + H2O <=> CMP + Diphosphate (R00515, EC 3.6.1.9, 3.6.1.-). Catalysed by nucleoside triphosphate diphosphatase: mazG; nucleoside triphosphate pyrophosphatase: LH19_16455, LH19_23955.
  CMP => Cytidine. CMP + H2O <=> Cytidine + Orthophosphate (R00511, EC 3.1.3.5). Catalysed by 5'/3'-nucleotidase: LH19_04835, LH19_15740.
  CMP <=> CDP. ATP + CMP <=> ADP + CDP (R00512, EC 2.7.4.25). Catalysed by CMP/dCMP kinase: LH19_06455.
  dCMP => Deoxycytidine. dCMP + H2O <=> Deoxycytidine + Orthophosphate (R01664, EC 3.1.3.5). Catalysed by 5'/3'-nucleotidase: LH19_04835, LH19_15740.
  dCMP <=> dCDP. ATP + dCMP <=> ADP + dCDP (R01665, EC 2.7.4.25). Catalysed by CMP/dCMP kinase: LH19_06455.
  2'-Deoxy-5-hydroxymethylcytidine-5'-diphosphate => 2'-Deoxy-5-hydroxymethylcytidine-5'-triphosphate. 2'-Deoxy-5-hydroxymethylcytidine-5'-diphosphate + ATP <=> 2'-Deoxy-5-hydroxymethylcytidine-5'-triphosphate + ADP (R00139, EC 2.7.4.6). Catalysed by nucleoside-diphosphate kinase: ndk.
  Deoxycytidine => Deoxyuridine. Deoxycytidine + H2O <=> Deoxyuridine + Ammonia (R02485, EC 3.5.4.5). Catalysed by cytidine deaminase: LH19_06715.
  dCTP => dUTP. dCTP + H2O <=> dUTP + Ammonia (R02325, EC 3.5.4.13). Catalysed by dCTP deaminase: dcd (LH19_06710).
  Cytidine => Uridine. Cytidine + H2O <=> Uridine + Ammonia (R01878, EC 3.5.4.5). Catalysed by cytidine deaminase: LH19_06715.
  3'-UMP => Uridine. 3'-UMP + H2O <=> Uridine + Orthophosphate (R01877, EC 3.1.3.6). Catalysed by 5'/3'-nucleotidase: LH19_04835, LH19_15740.
  3'-CMP => Cytidine. 3'-CMP + H2O <=> Cytidine + Orthophosphate (R02370, EC 3.1.3.6). Catalysed by 5'/3'-nucleotidase: LH19_04835, LH19_15740.

Compounds on the reference map, across all species:
UDP; DNA; RNA; CMP; CTP; L-Glutamine; UTP; Urea; beta-Alanine; UMP; Uracil; CDP; 5-Phospho-alpha-D-ribose 1-diphosphate; Carbamoyl phosphate; Thymine; Thymidine; 3-Oxopropanoate; dCMP; Orotate; Uridine; (S)-Dihydroorotate; dTDP; dTMP; dUMP; Cytosine; Malonate; 5,6-Dihydrouracil; N-Carbamoyl-L-aspartate; dCTP; dTTP; dUTP; Cytidine; Deoxyuridine; 2-Deoxy-D-ribose 1-phosphate; dCDP; Barbiturate; Deoxycytidine; 3',5'-Cyclic CMP; 3-Hydroxypropanoate; Orotidine 5'-phosphate; Pseudouridine 5'-phosphate; (R)-3-Amino-2-methylpropanoate; dUDP; 3'-UMP; Carbamate; Pseudouridine; Methylmalonate; 2',3'-Cyclic CMP; 2',3'-Cyclic UMP; 5-Methylcytosine; 3-Ureidopropionate; 5-Hydroxymethyldeoxycytidylate; 5-Methylbarbiturate; 3'-CMP; P1,P4-Bis(5'-uridyl) tetraphosphate; 2'-Deoxy-5-hydroxymethylcytidine-5'-diphosphate; 2'-Deoxy-5-hydroxymethylcytidine-5'-triphosphate; 3-Oxo-3-ureidopropanoate; (Z)-3-Ureidoacrylate peracid; (Z)-3-Peroxyaminoacrylate; Aminoacrylate; Ureidoacrylate; 3-Oxo-3-ureidoisobutyrate; (R)-5,6-Dihydrothymine; (R)-3-Ureidoisobutyrate; 3',5'-Cyclic UMP

Name of this pathway: Pyrimidine metabolism - Sphingopyxis macrogoltabida 203
KEGG pathway smaz00240
Class: Metabolism > Nucleotide metabolism

Modules complete in this genome:
  Pyrimidine ribonucleotide biosynthesis, UMP => UDP/UTP,CDP/CTP (M00052)
  Deoxyribonucleotide biosynthesis, ADP/GDP/CDP/UDP => dATP/dGTP/dCTP/dUTP (M00053)
  Pyrimidine deoxyribonucleotide biosynthesis, UDP => dTTP (M00938)

Related pathways:
  Pentose phosphate pathway; Arginine biosynthesis; Alanine, aspartate and glutamate metabolism; Valine, leucine and isoleucine degradation; beta-Alanine metabolism
